Organism: Cardamine hirsuta
Source: MapMan bin assignment (PLAZA 5.0)

Genes assigned to this bin (1):
- CARHR180150

MapMan bin: Amino acid metabolism > degradation > branched-chain amino acid > acyl-CoA dehydrogenase oxidation > ETF electron transfer flavoprotein heterodimer > subunit beta
Identifier: 4.2.7.8.1.2
Parent bin: Amino acid metabolism > degradation > branched-chain amino acid > acyl-CoA dehydrogenase oxidation > ETF electron transfer flavoprotein heterodimer
